Acarbose and validamycin biosynthesis - Acaryochloris marina
KEGG pathway amr00525
Organism: Acaryochloris marina (Prokaryotes > Bacteria > Cyanobacteriota > Acaryochloris)
Derived from the reference map by orthology, which does not show that the pathway is active here.
Class: Metabolism > Biosynthesis of other secondary metabolites

Reactions:
  D-Glucose 1-phosphate => dTDP-glucose. dTTP + D-Glucose 1-phosphate <=> Diphosphate + dTDP-glucose (R02328, EC 2.7.7.24). Catalysed by glucose-1-phosphate thymidylyltransferase: rfbA (AM1_0404).
  dTDP-glucose => dTDP-4-oxo-6-deoxy-D-glucose. dTDP-glucose <=> dTDP-4-oxo-6-deoxy-D-glucose + H2O (R06513, EC 4.2.1.46). Catalysed by dTDP-glucose 4,6-dehydratase: rfbB (AM1_0405).

Compounds on the reference map, across all species:
D-Glucose 1-phosphate; dTDP-glucose; dTDP-4-amino-4,6-dideoxy-D-glucose; Acarbose; dTDP-4-oxo-6-deoxy-D-glucose; Validamycin A; 2-epi-5-epi-Valiolone; 2-epi-5-epi-Valiolone 7-phosphate; 5-epi-Valiolone 7-phosphate; 5-epi-Valiolone; 2-Keto-5-epi-valiolone; Valienone; Valienone 7-phosphate; Salbostatin; Cetoniacytone A; Validoxylamine A; alpha-D-Sedoheptulopyranose 7-phosphate; Acarbose 7IV-phosphate; 5-epi-Valiolol 7-phosphate; 1-epi-Valienol 7-phosphate; 1,7-Diphospho-1-epi-valienol; NDP-1-epi-valienol 7-phosphate; dTDP-acarviose-7-phosphate; 1-epi-Valienol 1-phosphate; NDP-1-epi-valienol; Salbostatin 6'-phosphate; Validamine 7-phosphate; Validone 7-phosphate; Validoxylamine A 7'-phosphate; 2-Amino-5-epi-valiolone; 2-Aminovalienone; Cetoniacytone B; Validamycin B; Valienol 1-phosphate; GDP-valienol; Valienol 7-phosphate

Related pathways:
  Pentose phosphate pathway; Amino sugar and nucleotide sugar metabolism
